Pathway: Staurosporine biosynthesis - Streptomyces chartreusis
KEGG pathway scha00404
Organism: Streptomyces chartreusis (Prokaryotes > Bacteria > Actinomycetota > Streptomyces)
Derived from the reference map by orthology, which does not show that the pathway is active here.
Class: Metabolism > Biosynthesis of other secondary metabolites

Reactions:
- Monodechloroaminopyrrolnitrin => Aminopyrrolnitrin. Monodechloroaminopyrrolnitrin + FADH2 + Cl- + Oxygen + H+ <=> Aminopyrrolnitrin + FAD + 2 H2O (R11106, EC 1.14.19.-). Catalysed by tetracycline 7-halogenase / FADH2 O2-dependent halogenase: CP983_36975.
- dTDP-3-amino-2,3,6-trideoxy-4-keto-D-glucose <=> dTDP-3-amino-4-oxo-2,3,6-trideoxy-L-allose (R11138). Catalysed by 5-epimerase: CP983_27965.
